Sec pathway in Formicincola oecophyllae F3b2

Genome GCF_006542395.2 (Alphaproteobacteria); 8 of 9 orthologous groups present.

- SecA, Preprotein translocase subunit SecA (COG0653): E3E12_RS05860 (WP_141443482.1, 912 aa)
- SecB, Preprotein translocase subunit SecB (COG1952): E3E12_RS06805 (WP_240810625.1, 167 aa)
- SecE, Preprotein translocase subunit SecE (COG0690): E3E12_RS03740 (WP_141443115.1, 80 aa)
- SecG, Protein translocase subunit SecG (COG1314): E3E12_RS07230 (WP_141443694.1, 121 aa)
- SecY, Preprotein translocase subunit SecY (COG0201): E3E12_RS01815 (WP_141442801.1, 461 aa)
- Srp, Signal recognition particle GTPase Srp/Ffh (COG0541): E3E12_RS01170 (WP_141442676.1, 470 aa)
- FtsY, Signal recognition particle GTPase FtsY (COG0552): E3E12_RS04920 (WP_141443333.1, 309 aa)
- YidC, Membrane protein insertase Oxa1/YidC/SpoIIIJ (COG0706): E3E12_RS06610 (WP_141444153.1, 594 aa)
Not found in this genome: Oxa1 (COG1422)
